One subsystem of EMBL GEMs Deinococcus murrayi DSM 11303, a genome-scale metabolic model of Deinococcus murrayi DSM 11303: 6 reactions and 5 genes.
The model file names no subsystems; reactions are grouped by the subsystem or pathway that their identifiers have in BiGG, VMH, KEGG or MetaCyc, so a group may be only a fragment of its pathway.

reaction | equation | compartment | EC | gene rule | PMID
DCTP deaminase | CTP + H+ + H2O => Ammonium + UTP | cytosol | 3.5.4.13 | WP_027459983.1 | -
Pyrimidine-nucleoside phosphorylase (cytosine) | Cytosine + Alpha-D-Ribose 1-phosphate => Cytidine + Phosphate | cytosol | 2.4.2.2 | WP_027459605.1 | -
ITP:cytidine 5'-phosphotransferase | Cytidine + ITP => CMP + H+ + IDP | cytosol | 2.7.1.48 | WP_027460433.1 | -
Pyruvate kinase(5) | H+ + IDP + Phosphoenolpyruvate => ITP + Pyruvate | cytosol | 2.7.1.40 | WP_027460153.1 | -
Uridine kinase (ITP:Uridine) | ITP + Uridine => H+ + IDP + UMP | cytosol | 2.7.1.48 | WP_027460433.1 | -
Thymidylate synthase (FAD dependent) | DUMP + H+ + 5,10-Methylenetetrahydrofolate + NADPH => DTMP + NADP+ + 5,6,7,8-Tetrahydrofolate | cytosol | 2.1.1.148 | WP_027459891.1 | -

Subsystem: Pyrimidine metabolism